# 927083 targets

Organism: Arabidopsis lyrata
Source: PlantRegMap
Method: promoter motif matches that lie in conserved elements or pass the FunTFBS conservation filter

Targets with a functional binding site (FunTFBS) (14):
480837, 473029, 902139, 488257, 471266, 949597, 896878, 354609, 915270, 949082, 890479, 486603, 889149, 923518

Targets with a motif in a conserved element (56):
896030, 492399, 888976, 905786, 896412, 483567, 888608, 335156, 477853, 940921, 906399, 928434, 488854, 492844, 939584, 355774, 908604, 901513, 332994, 487997, 929466, 490862, 917676, 489045, 930777,
490578, 316635, 495217, 472800, 926966, 931009, 491149, 911407, 482563, 930349, 887505, 494662, 485242, 919854, 890515, 921642, 477852, 335524, 495675, 337560, 941351, 899629, 471799, 488169, 496518,
478522, 351661, 339887, 485240, 471071, 486119
